One subsystem of Path2Models BMID000000141944, a genome-scale metabolic model of Magnaporthe oryzae (strain 70-15 / ATCC MYA-4617 / FGSC 8958): 2 reactions and 9 genes.
The model assigns no subsystems; reactions are grouped by the KEGG pathway of their KEGG reaction, so a group may be only a fragment of its pathway. Arrows are two-way because the pipeline did not curate directions.

1. 13-HODE:NAD+ oxidoreductase
   H(+) + NADH(2-) + 13-KODE <=> NAD(+) + 13(S)-HODE  (intracellular)
   Genes: MGG_01713 or MGG_02921 or MGG_03648 or MGG_04076 or MGG_07938 or MGG_09715 or MGG_12116

2. Phosphatidylcholine 2-acylhydrolase, EC 3.1.1.4
   linoleate + 1-acylglycerophosphocholine <=> a 1,2-diacyl-sn-glycero-3-phosphocholine + H2O  (intracellular)
   Genes: MGG_01523 or MGG_05933

Genes: MGG_01713, MGG_02921, MGG_03648, MGG_04076, MGG_07938, MGG_09715, MGG_12116, MGG_01523, MGG_05933

Subsystem: Linoleic acid metabolism